Pathway: Steroid degradation - Streptomyces secundicynarae
KEGG pathway ssec00984
Organism: Streptomyces secundicynarae (Prokaryotes > Bacteria > Actinomycetota > Streptomyces)
Genes are placed on KEGG's reference pathway by orthology. The organism may not use every step.
Only part of this genome's gene assignments is listed here.
Class: Metabolism > Xenobiotics biodegradation and metabolism

Reactions
* Cholesterol => Cholest-4-en-3-one. Cholesterol + Oxygen <=> Cholest-4-en-3-one + Hydrogen peroxide (R01459, EC 1.1.3.6). Catalysed by cholesterol oxidase: ABZO29_18325.
* (2E)-3-[(3aS,4S,5R,7aS)-5-Hydroxy-7a-methyl-1-oxooctahydro-1H-inden-4-yl]prop-2-enoyl-CoA => 3-[(3aS,4S,5R,7aS)-5-Hydroxy-7a-methyl-1-oxooctahydro-1H-inden-4-yl]-3-hydroxypropanoyl-CoA. (2E)-3-[(3aS,4S,5R,7aS)-5-Hydroxy-7a-methyl-1-oxooctahydro-1H-inden-4-yl]prop-2-enoyl-CoA + H2O <=> 3-[(3aS,4S,5R,7aS)-5-Hydroxy-7a-methyl-1-oxooctahydro-1H-inden-4-yl]-3-hydroxypropanoyl-CoA (R13477, EC 4.2.1.-). Catalysed by enoyl-CoA hydratase: ABZO29_35460.
* 3-[(3aS,4S,5R,7aS)-5-Hydroxy-7a-methyl-1-oxooctahydro-1H-inden-4-yl]-3-oxopropanoyl-CoA => Acetyl-CoA + (3aS,4S,5R,7aS)-5-Hydroxy-7a-methyl-1-oxooctahydro-1H-indene-4-carboxyl-CoA. 3-[(3aS,4S,5R,7aS)-5-Hydroxy-7a-methyl-1-oxooctahydro-1H-inden-4-yl]-3-oxopropanoyl-CoA + CoA <=> (3aS,4S,5R,7aS)-5-Hydroxy-7a-methyl-1-oxooctahydro-1H-indene-4-carboxyl-CoA + Acetyl-CoA (R13479, EC 2.3.1.16). Catalysed by acetyl-CoA acyltransferase: ABZO29_37960.
* (3R)-2-(2-carboxyethyl)-3-methyl-6-oxocyclohex-1-ene-1-carboxyl-CoA => 9-Carboxy-6-methyl-3,7-dioxononanoyl-CoA. (3R)-2-(2-carboxyethyl)-3-methyl-6-oxocyclohex-1-ene-1-carboxyl-CoA + H2O <=> 9-Carboxy-6-methyl-3,7-dioxononanoyl-CoA (R13482, EC 4.1.-.-). Catalysed by COCHEA-CoA hydrolase alpha subunit: ABZO29_33320.
* 9-Carboxy-6-methyl-3,7-dioxononanoyl-CoA => Acetyl-CoA + 7-Carboxy-4-methyl-5-oxoheptanoyl-CoA. 9-Carboxy-6-methyl-3,7-dioxononanoyl-CoA + CoA <=> 7-Carboxy-4-methyl-5-oxoheptanoyl-CoA + Acetyl-CoA (R13483, EC 2.3.1.16). Catalysed by acetyl-CoA acyltransferase: ABZO29_37960.
* 3,24-Dioxocholest-4-en-26-oyl-CoA => Propanoyl-CoA + 3-Oxochol-4-en-24-oyl-CoA. 3,24-Dioxocholest-4-en-26-oyl-CoA + CoA <=> 3-Oxochol-4-en-24-oyl-CoA + Propanoyl-CoA (R13467, EC 2.3.1.16). Catalysed by acetyl-CoA acyltransferase: ABZO29_37960.
* 3,22-Dioxochol-4-en-24-oyl-CoA => Acetyl-CoA + 3-Oxopregnene-20-carboxyl-CoA. 3,22-Dioxochol-4-en-24-oyl-CoA + CoA <=> 3-Oxopregnene-20-carboxyl-CoA + Acetyl-CoA (R13471, EC 2.3.1.16). Catalysed by acetyl-CoA acyltransferase: ABZO29_37960.
